# Cagra.0712s0022 targets

Organism: Capsella grandiflora
Source: PlantRegMap
Method: promoter scan with the factor's binding motif, no further support

Genes with the motif in their promoter (1117):
Cagra.1508s0018 Cagra.2374s0015 Cagra.2097s0009 Cagra.1418s0003 Cagra.7623s0005 Cagra.1850s0024 Cagra.20715s0001 Cagra.1508s0086 Cagra.0448s0005 Cagra.1361s0066 Cagra.0690s0018 Cagra.3807s0004 Cagra.20132s0006 Cagra.3373s0062 Cagra.1671s0151 Cagra.0690s0014 Cagra.1725s0075 Cagra.1004s0008 Cagra.1390s0004 Cagra.0410s0014 Cagra.4395s0135 Cagra.1131s0003 Cagra.1305s0032 Cagra.4093s0026 Cagra.8372s0020
Cagra.1062s0061 Cagra.1655s0047 Cagra.4082s0018 Cagra.5017s0006 Cagra.4205s0005 Cagra.5253s0002 Cagra.3467s0012 Cagra.10304s0007 Cagra.2925s0015 Cagra.0878s0004 Cagra.4111s0003 Cagra.12328s0003 Cagra.3285s0009 Cagra.0248s0016 Cagra.5497s0009 Cagra.2374s0067 Cagra.0157s0007 Cagra.1857s0002 Cagra.0096s0037 Cagra.2108s0010 Cagra.5647s0016 Cagra.1777s0034 Cagra.2564s0002 Cagra.4395s0072 Cagra.0483s0077
Cagra.1582s0014 Cagra.13749s0003 Cagra.2117s0026 Cagra.2925s0045 Cagra.8284s0003 Cagra.1822s0019 Cagra.0799s0035 Cagra.2240s0044 Cagra.1062s0013 Cagra.29993s0001 Cagra.2882s0005 Cagra.1626s0015 Cagra.27189s0001 Cagra.0483s0071 Cagra.0834s0053 Cagra.1968s0045 Cagra.3501s0167 Cagra.1194s0027 Cagra.2238s0075 Cagra.5641s0030 Cagra.4395s0073 Cagra.6400s0002 Cagra.0897s0063 Cagra.7712s0002 Cagra.1822s0011
Cagra.8649s0003 Cagra.4586s0002 Cagra.0824s0086 Cagra.8477s0009 Cagra.0897s0052 Cagra.0026s0049 Cagra.0084s0075 Cagra.1013s0026 Cagra.12114s0001 Cagra.2098s0015 Cagra.0716s0053 Cagra.0179s0015 Cagra.3374s0004 Cagra.0239s0032 Cagra.15017s0005 Cagra.1232s0006 Cagra.1742s0021 Cagra.4909s0046 Cagra.25895s0002 Cagra.1838s0018 Cagra.4006s0026 Cagra.1671s0112 Cagra.1642s0090 Cagra.6152s0001 Cagra.0239s0014
Cagra.4290s0019 Cagra.5224s0001 Cagra.1972s0003 Cagra.1914s0010 Cagra.1504s0052 Cagra.0851s0003 Cagra.2925s0033 Cagra.1696s0021 Cagra.1508s0171 Cagra.2519s0033 Cagra.0551s0053 Cagra.0834s0030 Cagra.2179s0053 Cagra.0537s0007 Cagra.0605s0095 Cagra.1466s0001 Cagra.0430s0036 Cagra.3356s0090 Cagra.5458s0003 Cagra.0690s0029 Cagra.4399s0017 Cagra.0909s0026 Cagra.2350s0081 Cagra.0569s0034 Cagra.4243s0021
Cagra.4808s0001 Cagra.4714s0002 Cagra.2925s0046 Cagra.15150s0003 Cagra.2495s0025 Cagra.0352s0003 Cagra.12428s0010 Cagra.10304s0001 Cagra.1390s0029 Cagra.0202s0003 Cagra.1725s0133 Cagra.2935s0010 Cagra.2007s0008 Cagra.30350s0001 Cagra.5954s0010 Cagra.2567s0002 Cagra.2314s0007 Cagra.2117s0057 Cagra.0301s0040 Cagra.0004s0022 Cagra.21612s0001 Cagra.2848s0052 Cagra.0342s0030 Cagra.2179s0052 Cagra.1968s0130
Cagra.1670s0007 Cagra.1822s0022 Cagra.0248s0099 Cagra.3060s0003 Cagra.0277s0029 Cagra.3373s0022 Cagra.3418s0008 Cagra.3427s0004 Cagra.25917s0001 Cagra.2310s0014 Cagra.6925s0001 Cagra.8942s0001 Cagra.1177s0001 Cagra.7035s0001 Cagra.10922s0001 Cagra.2991s0009 Cagra.0612s0082 Cagra.6011s0024 Cagra.0736s0037 Cagra.2795s0001 Cagra.0906s0017 Cagra.9380s0005 Cagra.3954s0006 Cagra.1655s0023 Cagra.22019s0001
Cagra.2961s0039 Cagra.2636s0008 Cagra.1511s0010 Cagra.0622s0003 Cagra.1080s0004 Cagra.1822s0044 Cagra.12588s0001 Cagra.0007s0078 Cagra.2381s0018 Cagra.4235s0007 Cagra.2673s0001 Cagra.4395s0076 Cagra.3782s0015 Cagra.0345s0008 Cagra.0003s0018 Cagra.0779s0008 Cagra.1873s0012 Cagra.4247s0002 Cagra.4395s0035 Cagra.18565s0001 Cagra.2494s0016 Cagra.0444s0001 Cagra.2374s0047 Cagra.0562s0041 Cagra.0932s0005
Cagra.0834s0054 Cagra.0026s0003 Cagra.3545s0004 Cagra.15650s0001 Cagra.0120s0002 Cagra.0834s0019 Cagra.6617s0004 Cagra.17308s0005 Cagra.22929s0001 Cagra.9128s0005 Cagra.5627s0001 Cagra.1533s0003 Cagra.0114s0051 Cagra.1671s0403 Cagra.0090s0014 Cagra.4396s0060 Cagra.7786s0007 Cagra.3217s0004 Cagra.2350s0089 Cagra.1225s0080 Cagra.1225s0063 Cagra.13766s0001 Cagra.9490s0003 Cagra.1508s0120 Cagra.3467s0009
Cagra.1961s0031 Cagra.4936s0002 Cagra.2235s0019 Cagra.0698s0021 Cagra.2494s0011 Cagra.0891s0042 Cagra.15018s0005 Cagra.2097s0018 Cagra.0578s0046 Cagra.0080s0002 Cagra.10427s0013 Cagra.0001s0014 Cagra.3467s0035 Cagra.2494s0012 Cagra.17208s0001 Cagra.0334s0017 Cagra.2107s0001 Cagra.0255s0013 Cagra.2637s0016 Cagra.1714s0011 Cagra.11546s0001 Cagra.20532s0001 Cagra.0342s0033 Cagra.0380s0064 Cagra.4273s0002
Cagra.1742s0030 Cagra.0551s0051 Cagra.1367s0001 Cagra.2455s0001 Cagra.4909s0050 Cagra.2848s0069 Cagra.5518s0001 Cagra.19634s0001 Cagra.2849s0016 Cagra.0380s0056 Cagra.0084s0083 Cagra.2175s0032 Cagra.0096s0056 Cagra.12043s0001 Cagra.6943s0023 Cagra.2117s0033 Cagra.2230s0003 Cagra.8005s0002 Cagra.0906s0009 Cagra.1671s0106 Cagra.4399s0018 Cagra.4006s0014 Cagra.4909s0001 Cagra.0104s0027 Cagra.2236s0038
Cagra.2192s0010 Cagra.0570s0018 Cagra.3678s0002 Cagra.11928s0002 Cagra.2453s0003 Cagra.9490s0006 Cagra.14571s0010 Cagra.6652s0001 Cagra.2240s0038 Cagra.3501s0051 Cagra.4395s0096 Cagra.1561s0030 Cagra.12434s0001 Cagra.0993s0043 Cagra.0701s0030 Cagra.6788s0002 Cagra.6624s0038 Cagra.0450s0006 Cagra.6748s0006 Cagra.2438s0032 Cagra.1364s0008 Cagra.4622s0009 Cagra.0917s0022 Cagra.0062s0028 Cagra.1917s0010
Cagra.1504s0053 Cagra.2350s0076 Cagra.5118s0036 Cagra.0005s0007 Cagra.4395s0015 Cagra.15036s0019 Cagra.1619s0009 Cagra.2175s0019 Cagra.12401s0001 Cagra.26726s0001 Cagra.4701s0012 Cagra.0154s0011 Cagra.16662s0002 Cagra.21582s0001 Cagra.1961s0045 Cagra.15967s0001 Cagra.4003s0005 Cagra.2350s0054 Cagra.1619s0002 Cagra.6594s0020 Cagra.3501s0148 Cagra.0484s0001 Cagra.1317s0057 Cagra.20852s0001 Cagra.5647s0049
Cagra.0716s0041 Cagra.18121s0005 Cagra.19062s0002 Cagra.0946s0007 Cagra.3924s0019 Cagra.0716s0025 Cagra.0568s0103 Cagra.9781s0002 Cagra.0338s0001 Cagra.1968s0010 Cagra.1961s0096 Cagra.1742s0045 Cagra.0573s0001 Cagra.2848s0051 Cagra.9801s0005 Cagra.3954s0005 Cagra.0434s0014 Cagra.4909s0034 Cagra.1655s0044 Cagra.1150s0015 Cagra.1636s0007 Cagra.1822s0074 Cagra.1961s0017 Cagra.5641s0028 Cagra.4734s0004
Cagra.0402s0017 Cagra.3782s0019 Cagra.0430s0003 Cagra.2306s0033 Cagra.0026s0032 Cagra.2238s0008 Cagra.8854s0001 Cagra.12696s0003 Cagra.5527s0002 Cagra.1136s0016 Cagra.0114s0023 Cagra.5588s0017 Cagra.9785s0005 Cagra.0179s0035 Cagra.4396s0007 Cagra.1952s0026 Cagra.9616s0005 Cagra.1968s0115 Cagra.2179s0013 Cagra.8372s0012 Cagra.1968s0156 Cagra.12385s0009 Cagra.29644s0001 Cagra.3134s0001 Cagra.0946s0023
Cagra.1968s0062 Cagra.1696s0030 Cagra.13847s0002 Cagra.0753s0038 Cagra.3782s0028 Cagra.2623s0001 Cagra.3631s0018 Cagra.2197s0043 Cagra.2235s0017 Cagra.28728s0001 Cagra.0542s0031 Cagra.7974s0013 Cagra.0952s0009 Cagra.13365s0007 Cagra.3517s0036 Cagra.2692s0019 Cagra.20753s0001 Cagra.2238s0096 Cagra.1398s0040 Cagra.2374s0055 Cagra.2240s0039 Cagra.2767s0003 Cagra.5163s0005 Cagra.3954s0024 Cagra.16111s0006
Cagra.1637s0012 Cagra.0925s0017 Cagra.1619s0001 Cagra.16111s0009 Cagra.0096s0031 Cagra.2776s0016 Cagra.17944s0004 Cagra.2236s0032 Cagra.0618s0007 Cagra.3132s0016 Cagra.7597s0001 Cagra.0891s0013 Cagra.0751s0008 Cagra.6677s0011 Cagra.0244s0008 Cagra.1305s0019 Cagra.4849s0007 Cagra.20454s0001 Cagra.0345s0004 Cagra.3181s0015 Cagra.0352s0021 Cagra.3356s0060 Cagra.3166s0010 Cagra.4290s0015 Cagra.0712s0017
Cagra.0549s0003 Cagra.8264s0001 Cagra.0716s0062 Cagra.0316s0018 Cagra.1317s0036 Cagra.1582s0012 Cagra.1826s0001 Cagra.1365s0126 Cagra.1415s0005 Cagra.0618s0006 Cagra.0053s0026 Cagra.0824s0063 Cagra.13923s0001 Cagra.5118s0037 Cagra.2374s0020 Cagra.1725s0047 Cagra.6207s0004 Cagra.5458s0001 Cagra.16435s0015 Cagra.13897s0001 Cagra.6160s0028 Cagra.0248s0013 Cagra.2236s0033 Cagra.0897s0018 Cagra.1838s0028
Cagra.1226s0106 Cagra.1365s0004 Cagra.1629s0072 Cagra.5597s0001 Cagra.6456s0003 Cagra.0248s0032 Cagra.0568s0013 Cagra.1671s0054 Cagra.3356s0015 Cagra.0712s0040 Cagra.3501s0111 Cagra.2564s0022 Cagra.0483s0030 Cagra.2350s0031 Cagra.1194s0049 Cagra.0255s0012 Cagra.0946s0001 Cagra.0932s0004 Cagra.1148s0021 Cagra.1536s0011 Cagra.1961s0093 Cagra.0239s0065 Cagra.1718s0018 Cagra.3514s0019 Cagra.0316s0003
Cagra.4395s0031 Cagra.1725s0130 Cagra.3366s0012 Cagra.2117s0061 Cagra.4082s0011 Cagra.1110s0004 Cagra.0026s0006 Cagra.13237s0001 Cagra.2675s0006 Cagra.2453s0002 Cagra.8407s0001 Cagra.0114s0067 Cagra.0342s0009 Cagra.3356s0082 Cagra.5954s0001 Cagra.9568s0008 Cagra.0096s0046 Cagra.0004s0023 Cagra.1225s0098 Cagra.1626s0036 Cagra.2692s0028 Cagra.0917s0071 Cagra.0551s0022 Cagra.2420s0009 Cagra.2175s0002
Cagra.7865s0015 Cagra.0578s0049 Cagra.6617s0008 Cagra.2235s0034 Cagra.7309s0002 Cagra.0301s0112 Cagra.1981s0041 Cagra.0946s0008 Cagra.3756s0012 Cagra.0925s0051 Cagra.0239s0006 Cagra.9217s0023 Cagra.0255s0016 Cagra.14421s0001 Cagra.0932s0003 Cagra.22481s0003 Cagra.1968s0030 Cagra.1838s0027 Cagra.12043s0002 Cagra.4395s0095 Cagra.2238s0067 Cagra.2848s0068 Cagra.1225s0051 Cagra.0534s0035 Cagra.0860s0006
Cagra.12609s0004 Cagra.4006s0038 Cagra.30013s0001 Cagra.22463s0002 Cagra.0096s0077 Cagra.0248s0102 Cagra.1194s0029 Cagra.0301s0094 Cagra.0352s0034 Cagra.0450s0005 Cagra.0402s0050 Cagra.0050s0084 Cagra.1194s0040 Cagra.0914s0001 Cagra.3346s0002 Cagra.1262s0023 Cagra.6400s0007 Cagra.15831s0001 Cagra.2129s0014 Cagra.2233s0002 Cagra.1671s0404 Cagra.0050s0122 Cagra.11075s0001 Cagra.0757s0003 Cagra.0534s0028
Cagra.4190s0011 Cagra.5646s0001 Cagra.0430s0018 Cagra.0764s0001 Cagra.28793s0001 Cagra.0134s0005 Cagra.16630s0005 Cagra.0056s0024 Cagra.2238s0035 Cagra.16111s0007 Cagra.0578s0007 Cagra.0993s0099 Cagra.4290s0011 Cagra.1681s0044 Cagra.1310s0014 Cagra.30490s0001 Cagra.0578s0020 Cagra.0542s0011 Cagra.14900s0001 Cagra.2968s0010 Cagra.10726s0016 Cagra.1194s0001 Cagra.0796s0003 Cagra.10266s0001 Cagra.0566s0016
Cagra.1378s0004 Cagra.0558s0005 Cagra.1629s0068 Cagra.3373s0042 Cagra.0244s0009 Cagra.3181s0019 Cagra.1671s0384 Cagra.4331s0005 Cagra.0483s0027 Cagra.0434s0050 Cagra.0897s0019 Cagra.0534s0044 Cagra.3126s0017 Cagra.0745s0001 Cagra.2428s0005 Cagra.5055s0001 Cagra.1361s0049 Cagra.5118s0031 Cagra.2231s0022 Cagra.1195s0019 Cagra.25738s0001 Cagra.2954s0003 Cagra.1365s0118 Cagra.2350s0020 Cagra.4395s0190
Cagra.2098s0046 Cagra.6357s0003 Cagra.7623s0002 Cagra.0216s0044 Cagra.1085s0005 Cagra.5862s0017 Cagra.4395s0102 Cagra.5070s0010 Cagra.3271s0008 Cagra.10726s0002 Cagra.15036s0042 Cagra.3834s0004 Cagra.0578s0065 Cagra.0179s0014 Cagra.1062s0053 Cagra.0004s0008 Cagra.1209s0005 Cagra.2961s0040 Cagra.4395s0030 Cagra.2611s0002 Cagra.23063s0003 Cagra.3371s0001 Cagra.1912s0011 Cagra.1225s0078 Cagra.0568s0159
Cagra.4395s0210 Cagra.2374s0064 Cagra.1508s0025 Cagra.0026s0037 Cagra.0495s0002 Cagra.2564s0024 Cagra.0716s0011 Cagra.2098s0014 Cagra.6133s0011 Cagra.0402s0022 Cagra.0925s0050 Cagra.1952s0008 Cagra.0629s0019 Cagra.2692s0027 Cagra.13574s0001 Cagra.8444s0001 Cagra.2519s0032 Cagra.1626s0027 Cagra.0450s0021 Cagra.1336s0011 Cagra.2097s0026 Cagra.0495s0040 Cagra.4326s0003 Cagra.14341s0002 Cagra.24523s0002
Cagra.0897s0050 Cagra.1655s0063 Cagra.0277s0020 Cagra.0834s0050 Cagra.3388s0006 Cagra.0316s0063 Cagra.1036s0004 Cagra.0239s0019 Cagra.1361s0042 Cagra.1744s0014 Cagra.2654s0001 Cagra.0605s0096 Cagra.0380s0030 Cagra.0926s0065 Cagra.12206s0001 Cagra.0228s0043 Cagra.4137s0006 Cagra.0993s0113 Cagra.14571s0005 Cagra.1725s0035 Cagra.1226s0062 Cagra.0202s0066 Cagra.8874s0005 Cagra.0568s0069 Cagra.5017s0009
Cagra.3527s0030 Cagra.0891s0043 Cagra.2369s0001 Cagra.5641s0029 Cagra.0334s0022 Cagra.5497s0005 Cagra.14132s0001 Cagra.0248s0021 Cagra.3364s0001 Cagra.2198s0001 Cagra.1269s0002 Cagra.1390s0035 Cagra.3675s0008 Cagra.3957s0012 Cagra.4497s0012 Cagra.1671s0237 Cagra.0316s0049 Cagra.1626s0016 Cagra.1629s0022 Cagra.6396s0001 Cagra.0569s0001 Cagra.7865s0004 Cagra.3501s0014 Cagra.13170s0008 Cagra.1261s0013
Cagra.0726s0001 Cagra.8372s0011 Cagra.1917s0011 Cagra.17944s0001 Cagra.7053s0023 Cagra.2179s0044 Cagra.1504s0055 Cagra.4082s0032 Cagra.3501s0166 Cagra.0084s0030 Cagra.14303s0002 Cagra.0381s0006 Cagra.3132s0027 Cagra.1968s0011 Cagra.4395s0153 Cagra.1587s0001 Cagra.5118s0042 Cagra.0531s0010 Cagra.2623s0004 Cagra.1986s0006 Cagra.2493s0001 Cagra.9217s0020 Cagra.0255s0024 Cagra.0407s0009 Cagra.0993s0028
Cagra.1822s0005 Cagra.1036s0056 Cagra.4138s0001 Cagra.0301s0093 Cagra.0824s0129 Cagra.0993s0037 Cagra.4239s0002 Cagra.0824s0085 Cagra.0769s0023 Cagra.0096s0007 Cagra.0301s0075 Cagra.2848s0067 Cagra.10809s0001 Cagra.28542s0001 Cagra.7937s0002 Cagra.0069s0006 Cagra.3373s0021 Cagra.0094s0019 Cagra.1225s0111 Cagra.1658s0009 Cagra.2519s0025 Cagra.1194s0043 Cagra.2969s0007 Cagra.6612s0002 Cagra.0844s0003
Cagra.13780s0001 Cagra.0448s0056 Cagra.0799s0002 Cagra.0255s0006 Cagra.0664s0009 Cagra.1317s0085 Cagra.2261s0003 Cagra.10452s0001 Cagra.5862s0009 Cagra.2519s0043 Cagra.4235s0006 Cagra.0410s0004 Cagra.23981s0002 Cagra.1961s0001 Cagra.13153s0001 Cagra.2108s0001 Cagra.6624s0019 Cagra.1968s0086 Cagra.3527s0003 Cagra.0007s0079 Cagra.17308s0002 Cagra.0154s0019 Cagra.3366s0013 Cagra.0380s0013 Cagra.0084s0089
Cagra.1195s0020 Cagra.5497s0023 Cagra.0154s0033 Cagra.1595s0023 Cagra.19778s0002 Cagra.1361s0040 Cagra.5118s0027 Cagra.19320s0001 Cagra.1696s0035 Cagra.2636s0007 Cagra.2858s0007 Cagra.3267s0001 Cagra.3631s0004 Cagra.1914s0008 Cagra.1383s0069 Cagra.1535s0012 Cagra.4610s0005 Cagra.3285s0006 Cagra.2098s0029 Cagra.7423s0001 Cagra.10304s0006 Cagra.4734s0005 Cagra.0301s0078 Cagra.1968s0129 Cagra.3807s0061
Cagra.13596s0005 Cagra.1317s0063 Cagra.0891s0080 Cagra.3527s0013 Cagra.2622s0024 Cagra.1194s0024 Cagra.2248s0025 Cagra.2542s0007 Cagra.0003s0028 Cagra.10510s0012 Cagra.1968s0066 Cagra.0110s0010 Cagra.0926s0090 Cagra.28934s0001 Cagra.23892s0001 Cagra.1850s0011 Cagra.1111s0004 Cagra.7750s0001 Cagra.3527s0021 Cagra.0824s0102 Cagra.1696s0036 Cagra.3501s0096 Cagra.1968s0143 Cagra.1398s0028 Cagra.0026s0053
Cagra.1365s0020 Cagra.1735s0006 Cagra.0664s0070 Cagra.0154s0037 Cagra.1655s0010 Cagra.14988s0001 Cagra.0917s0029 Cagra.0255s0039 Cagra.16662s0001 Cagra.25489s0010 Cagra.1131s0002 Cagra.2519s0004 Cagra.1517s0002 Cagra.2418s0022 Cagra.4395s0126 Cagra.1372s0005 Cagra.0268s0015 Cagra.1822s0073 Cagra.11583s0002 Cagra.2240s0015 Cagra.8839s0002 Cagra.1225s0099 Cagra.0736s0020 Cagra.3181s0014 Cagra.7354s0011
Cagra.0493s0019 Cagra.3899s0001 Cagra.2969s0009 Cagra.4701s0009 Cagra.0993s0009 Cagra.0909s0007 Cagra.2238s0003 Cagra.4396s0063 Cagra.2460s0042 Cagra.0259s0003 Cagra.6307s0006 Cagra.16630s0006 Cagra.0906s0026 Cagra.2991s0038 Cagra.1209s0013 Cagra.1626s0018 Cagra.1268s0018 Cagra.16435s0014 Cagra.0860s0001 Cagra.0301s0105 Cagra.1206s0002 Cagra.0483s0050 Cagra.0248s0098 Cagra.13025s0002 Cagra.4395s0103
Cagra.2021s0006 Cagra.0268s0019 Cagra.0993s0042 Cagra.22929s0002 Cagra.0239s0020 Cagra.0228s0015 Cagra.0268s0017 Cagra.16484s0001 Cagra.0906s0013 Cagra.1399s0003 Cagra.1725s0040 Cagra.0154s0013 Cagra.0147s0029 Cagra.0062s0010 Cagra.1508s0019 Cagra.0605s0072 Cagra.0104s0019 Cagra.0964s0004 Cagra.0664s0059 Cagra.3630s0001 Cagra.2506s0003 Cagra.12398s0003 Cagra.4701s0008 Cagra.5950s0006 Cagra.0596s0051
Cagra.0834s0001 Cagra.2969s0008 Cagra.7352s0018 Cagra.2961s0009 Cagra.18069s0001 Cagra.2641s0016 Cagra.0154s0021 Cagra.2961s0027 Cagra.1085s0083 Cagra.1968s0127 Cagra.6420s0004 Cagra.7865s0008 Cagra.1671s0009 Cagra.1744s0010 Cagra.0799s0067 Cagra.1655s0045 Cagra.0487s0005 Cagra.4395s0060 Cagra.2418s0029 Cagra.4395s0029 Cagra.2836s0001 Cagra.2281s0017 Cagra.0701s0031 Cagra.12801s0002 Cagra.2489s0006
Cagra.5647s0060 Cagra.17783s0001 Cagra.0068s0013 Cagra.1655s0014 Cagra.2240s0034 Cagra.1194s0063 Cagra.2468s0007 Cagra.1777s0035 Cagra.0434s0040 Cagra.5959s0003 Cagra.0316s0081 Cagra.1961s0088 Cagra.3181s0007 Cagra.1670s0012 Cagra.0456s0004 Cagra.0450s0025 Cagra.0897s0007 Cagra.1968s0113 Cagra.3373s0051 Cagra.0716s0022 Cagra.0578s0077 Cagra.0430s0011 Cagra.10726s0017 Cagra.0664s0078 Cagra.0824s0121
Cagra.13768s0015 Cagra.27187s0001 Cagra.3631s0003 Cagra.1659s0006 Cagra.2374s0048 Cagra.1225s0077 Cagra.18493s0001 Cagra.2495s0001 Cagra.17341s0002 Cagra.3392s0021 Cagra.15853s0001 Cagra.10427s0022 Cagra.1194s0018 Cagra.6152s0002 Cagra.1725s0074 Cagra.0612s0010 Cagra.2337s0009 Cagra.5249s0027 Cagra.7094s0015 Cagra.0179s0032 Cagra.0897s0020 Cagra.1671s0407 Cagra.1508s0157 Cagra.20534s0001 Cagra.2117s0030
Cagra.4082s0007 Cagra.0248s0086 Cagra.4553s0007 Cagra.6942s0033 Cagra.1508s0016 Cagra.0824s0051 Cagra.7592s0001 Cagra.15150s0004 Cagra.0562s0056 Cagra.1317s0027 Cagra.0056s0026 Cagra.0218s0008 Cagra.7534s0001 Cagra.8085s0004 Cagra.3782s0027 Cagra.0736s0021 Cagra.4395s0225 Cagra.0389s0012 Cagra.1945s0004 Cagra.0084s0076 Cagra.2494s0009 Cagra.0808s0016 Cagra.0003s0040 Cagra.0753s0003 Cagra.23026s0001
Cagra.3166s0011 Cagra.0255s0037 Cagra.0090s0010 Cagra.0769s0001 Cagra.1562s0031 Cagra.1968s0075 Cagra.0049s0001 Cagra.2248s0026 Cagra.4491s0011 Cagra.0888s0015 Cagra.0926s0071 Cagra.24647s0001 Cagra.0268s0018 Cagra.4247s0012 Cagra.7167s0006 Cagra.3782s0034 Cagra.4909s0044 Cagra.0133s0043 Cagra.1424s0001 Cagra.2991s0020 Cagra.0612s0070 Cagra.4093s0029 Cagra.0684s0003 Cagra.0824s0062 Cagra.1742s0008
Cagra.0568s0070 Cagra.5333s0001 Cagra.0154s0005 Cagra.9017s0009 Cagra.8472s0002 Cagra.1696s0043 Cagra.0090s0015 Cagra.26484s0001 Cagra.20583s0001 Cagra.1671s0003 Cagra.0434s0051 Cagra.0716s0042 Cagra.0056s0007 Cagra.0917s0004 Cagra.3631s0013 Cagra.21579s0001 Cagra.14002s0008 Cagra.0342s0058 Cagra.0605s0031 Cagra.0404s0013 Cagra.0664s0049 Cagra.8658s0002 Cagra.2849s0017 Cagra.0239s0015 Cagra.6013s0001
Cagra.0698s0023 Cagra.1735s0008 Cagra.1261s0019 Cagra.4415s0001 Cagra.3519s0008 Cagra.3652s0002 Cagra.3744s0012 Cagra.0628s0005 Cagra.0894s0010 Cagra.28253s0001 Cagra.0495s0030 Cagra.0922s0008 Cagra.1890s0002 Cagra.5163s0006 Cagra.3527s0035 Cagra.0187s0001 Cagra.1410s0002 Cagra.1952s0018 Cagra.7717s0005 Cagra.3706s0030 Cagra.0026s0055 Cagra.1626s0004 Cagra.4609s0003 Cagra.20595s0001 Cagra.1365s0111
Cagra.1111s0023 Cagra.0448s0011 Cagra.2622s0018 Cagra.0805s0010 Cagra.1305s0033 Cagra.6254s0045 Cagra.12607s0005 Cagra.2968s0009 Cagra.6845s0026 Cagra.1317s0052 Cagra.2238s0001 Cagra.0764s0006 Cagra.0824s0053 Cagra.8996s0011 Cagra.25238s0001 Cagra.0053s0004 Cagra.3418s0014 Cagra.2007s0006 Cagra.2315s0003 Cagra.24836s0001 Cagra.23712s0001 Cagra.0495s0029 Cagra.7974s0012 Cagra.1772s0030 Cagra.21096s0001
Cagra.0050s0049 Cagra.1838s0029 Cagra.2238s0068 Cagra.0196s0005 Cagra.4395s0157 Cagra.3375s0007 Cagra.13768s0010 Cagra.0799s0052 Cagra.1365s0110 Cagra.0568s0095 Cagra.0686s0026 Cagra.2951s0002 Cagra.0799s0012 Cagra.4845s0006 Cagra.1560s0001 Cagra.11305s0002 Cagra.3434s0005
